UMP biosynthesis via de novo pathway in Mycetocola tolaasinivorans

Class: Pyrimidine metabolism. Proteins placed by automatic annotation (unreviewed entries).

Sub-pathway: (S)-dihydroorotate from bicarbonate
Step 1 of 3: carbamoyl-phosphate synthase (glutamine-hydrolyzing) (EC 6.3.5.5); glutaminase (EC 3.5.1.2). Genes: carA (D9V32_05340, A0A3L7AA22)
  hydrogencarbonate + L-glutamine + 2 ATP + H2O = carbamoyl phosphate + L-glutamate + 2 ADP + phosphate + 2 H(+) [RHEA:18633]
  L-glutamine + H2O = L-glutamate + NH4(+) [RHEA:15889]
Step 1 of 3: carbamoyl-phosphate synthase (glutamine-hydrolyzing) (EC 6.3.5.5); carbamoyl-phosphate synthase (ammonia) (EC 6.3.4.16). Genes: carB (D9V32_05335, A0A3L7A9H6)
  hydrogencarbonate + L-glutamine + 2 ATP + H2O = carbamoyl phosphate + L-glutamate + 2 ADP + phosphate + 2 H(+) [RHEA:18633]
  hydrogencarbonate + NH4(+) + 2 ATP = carbamoyl phosphate + 2 ADP + phosphate + 2 H(+) [RHEA:18029]
Step 2 of 3: aspartate carbamoyltransferase (EC 2.1.3.2). Genes: pyrB (D9V32_05355, A0A3L7AB56)
  carbamoyl phosphate + L-aspartate = N-carbamoyl-L-aspartate + phosphate + H(+) [RHEA:20013]
Step 3 of 3: dihydroorotase (EC 3.5.2.3). Genes: pyrC (D9V32_05350, A0A3L7A9N3)
  (S)-dihydroorotate + H2O = N-carbamoyl-L-aspartate + H(+) [RHEA:24296]

Sub-pathway: orotate from (S)-dihydroorotate (quinone route)
Step 1 of 1: dihydroorotate dehydrogenase (quinone) (EC 1.3.5.2). Genes: pyrD (D9V32_01775, A0A3L7ACG4)
  (S)-dihydroorotate + a quinone = orotate + a quinol [RHEA:30187]

Sub-pathway: UMP from orotate
Step 1 of 2: orotate phosphoribosyltransferase (EC 2.4.2.10). Genes: pyrE (D9V32_10720, A0A3L7A538)
  orotidine 5'-phosphate + diphosphate = orotate + 5-phospho-alpha-D-ribose 1-diphosphate [RHEA:10380]
Step 2 of 2: orotidine-5'-phosphate decarboxylase (EC 4.1.1.23). Genes: pyrF (D9V32_05330, A0A3L7A9S1)
  orotidine 5'-phosphate + H(+) = UMP + CO2 [RHEA:11596]
